Organism: Selaginella moellendorffii
Source: MapMan bin assignment (PLAZA 5.0)

Genes assigned to this bin (1):
- SMO143G0133

MapMan bin: RNA processing > pre-mRNA splicing > U2-type-intron-specific major spliceosome > U2 small nuclear ribonucleoprotein particle (snRNP) > splicing factor 3B complex > component SF3B6
Identifier: 16.2.1.2.4.6
Parent bin: RNA processing > pre-mRNA splicing > U2-type-intron-specific major spliceosome > U2 small nuclear ribonucleoprotein particle (snRNP) > splicing factor 3B complex
